Hexose metabolism in Shewanella frigidimarina NCIMB 400

Class: Carbohydrate metabolism. Proteins placed by automatic annotation (unreviewed entries).

Member: aldose 1-epimerase (EC 5.1.3.3). Genes: Sfri_3669 (Q07WW8)
  alpha-D-glucose = beta-D-glucose [RHEA:10264]
